Arginine and proline metabolism in Pseudanabaena biceps PCC 7429
Subsystem of EMBL GEMs Pseudanabaena biceps PCC 7429, a genome-scale metabolic model of Pseudanabaena biceps PCC 7429. It holds 29 reactions and 21 genes.
The model file names no subsystems; reactions are grouped by the subsystem or pathway that their identifiers have in BiGG, VMH, KEGG or MetaCyc, so a group may be only a fragment of its pathway.

1. Adenosylmethionine decarboxylase, EC 4.1.1.50
   S-Adenosyl-L-methionine + H+ => S-Adenosylmethioninamine + CO2  (cytosol)

2. Spermidine synthase, EC 2.5.1.16
   S-Adenosylmethioninamine + Putrescine => 5-Methylthioadenosine + H+ + Spermidine  (cytosol)

3. 5  methylthioadenosine phosphorylase, EC 2.4.2.28
   5-Methylthioadenosine + Phosphate => Adenine + 5-Methylthio-5-deoxy-D-ribose 1-phosphate  (cytosol)
   Genes: WP_009626907.1

4. 5-methylthioribose-1-phosphate isomerase, EC 5.3.1.23
   5-Methylthio-5-deoxy-D-ribose 1-phosphate <=> 5-Methylthio-5-deoxy-D-ribulose 1-phosphate  (cytosol)
   Genes: WP_009628856.1

5. 5-Methylthio-5-deoxy-D-ribulose 1-phosphate dehydratase, EC 4.2.1.109
   5-Methylthio-5-deoxy-D-ribulose 1-phosphate => H2O + 2,3-diketo-5-methylthio-1-phosphopentane  (cytosol)

6. 2,3-diketo-5-methylthio-1-phosphopentane degradation reaction
   3 H2O + 2 NAD+ + 2,3-diketo-5-methylthio-1-phosphopentane => Formate + 4 H+ + 2 NADH + Phosphate + 2-keto-4-methylthiobutyrate  (cytosol)

7. 2-keto-4-methylthiobutyrate transamination, EC 2.6.1.5, 2.6.1.57
   L-Glutamate + 2-keto-4-methylthiobutyrate => 2-Oxoglutarate + L-Methionine  (cytosol)
   Genes: WP_009626590.1

8. 4-aminobutyrate transaminase, EC 2.6.1.19
   4-Aminobutanoate + 2-Oxoglutarate => L-Glutamate + Succinic semialdehyde  (cytosol)
   Genes: WP_009626166.1 or WP_009627774.1

9. N-acetylglutamate synthase, EC 2.3.1.1
   Acetyl-CoA + L-Glutamate => N-Acetyl-L-glutamate + CoA + H+  (cytosol)
   Genes: WP_009628992.1

10. Acetylglutamate kinase, EC 2.7.2.8
   N-Acetyl-L-glutamate + ATP => N-Acetyl-L-glutamyl 5-phosphate + ADP  (cytosol)
   Genes: WP_009625195.1

11. N-acetyl-g-glutamyl-phosphate reductase, EC 1.2.1.38
   N-Acetyl-L-glutamate 5-semialdehyde + NADP+ + Phosphate <=> N-Acetyl-L-glutamyl 5-phosphate + H+ + NADPH  (cytosol)
   Genes: WP_009628606.1

12. Acetylornithine transaminase, EC 2.6.1.11
   N2-Acetyl-L-ornithine + 2-Oxoglutarate <=> N-Acetyl-L-glutamate 5-semialdehyde + L-Glutamate  (cytosol)
   Genes: WP_009626166.1

13. N-acetylornithine deacetylase
   N-Acetyl-L-glutamate 5-semialdehyde + H2O => Acetate + L-Glutamate 5-semialdehyde  (cytosol)

14. L-glutamate 5-semialdehyde dehydratase (spontaneous)
   L-Glutamate 5-semialdehyde => 1-Pyrroline-5-carboxylate + H+ + H2O  (cytosol)
   Genes: none (spontaneous)

15. 1-pyrroline-5-carboxylate dehydrogenase, EC 1.5.1.12
   1-Pyrroline-5-carboxylate + 2 H2O + NAD+ => L-Glutamate + H+ + NADH  (cytosol)
   Genes: WP_009628480.1

16. Glutamate 5-kinase, EC 2.7.2.11
   ATP + L-Glutamate => ADP + L-Glutamate 5-phosphate  (cytosol)
   Genes: WP_009626235.1

17. Glutamate-5-semialdehyde dehydrogenase, EC 1.2.1.41
   L-Glutamate 5-phosphate + H+ + NADPH => L-Glutamate 5-semialdehyde + NADP+ + Phosphate  (cytosol)
   Genes: WP_009627322.1 or WP_009627834.1

18. Glutamate 5 semialdehyde dehydrogenase, EC 1.2.1.41
   L-Glutamate 5-phosphate + H+ + NADH => L-Glutamate 5-semialdehyde + NAD+ + Phosphate  (cytosol)
   Genes: WP_009627834.1

19. Pyrroline-5-carboxylate reductase, EC 1.5.1.2
   1-Pyrroline-5-carboxylate + 2 H+ + NADPH => NADP+ + L-Proline  (cytosol)
   Genes: WP_040688296.1

20. Proline dehydrogenase, EC 1.5.99.8
   FAD + L-Proline => 1-Pyrroline-5-carboxylate + FADH2 + H+  (cytosol)
   Genes: WP_009628480.1

21. Pyrroline-5-carboxylate reductase(nadh), EC 1.5.99.8
   1-Pyrroline-5-carboxylate + 2 H+ + NADH => NAD+ + L-Proline  (cytosol)
   Genes: WP_040688296.1

22. Succinate-semialdehyde dehydrogenase (NADP), EC 1.2.1.79
   H2O + NADP+ + Succinic semialdehyde => 2 H+ + NADPH + Succinate  (cytosol)
   Genes: WP_009629607.1

23. Putrescine Transaminase, EC 2.6.1.82
   2-Oxoglutarate + Putrescine => 4-Aminobutanal + L-Glutamate  (cytosol)

24. Aminobutyraldehyde dehydrogenase, EC 1.2.1.3
   4-Aminobutanal + H2O + NAD+ => 4-Aminobutanoate + 2 H+ + NADH  (cytosol)
   Genes: WP_009627619.1

25. Carbamoyl-phosphate synthase (glutamine-hydrolysing), EC 6.3.5.5
   2 ATP + L-Glutamine + H2O + Bicarbonate => 2 ADP + Carbamoyl phosphate + L-Glutamate + 2 H+ + Phosphate  (cytosol)
   Genes: WP_009626210.1 and WP_009627263.1

26. Ornithine carbamoyltransferase, EC 2.1.3.3
   Carbamoyl phosphate + Ornithine <=> L-Citrulline + H+ + Phosphate  (cytosol)
   Genes: WP_009626240.1

27. Argininosuccinate synthase, EC 6.3.4.5
   L-Aspartate + ATP + L-Citrulline => AMP + N(omega)-(L-Arginino)succinate + H+ + Diphosphate  (cytosol)
   Genes: WP_009628780.1

28. Argininosuccinate lyase, EC 4.3.2.1
   N(omega)-(L-Arginino)succinate <=> L-Arginine + Fumarate  (cytosol)
   Genes: WP_009625791.1

29. Arginine decarboxylase, EC 4.1.1.19
   L-Arginine + H+ => Agmatine + CO2  (cytosol)
   Genes: WP_009625829.1